# PRRC2A
Organism: Homo sapiens

Predicted complexes listed under this subunit:
1. PRRC2A, DHX38 [hu.MAP]
2. PRRC2A, LARP4B [hu.MAP2]
3. PRRC2A, PRRC2C [hu.MAP3]
4. SNN, PRRC2A, MTDH, LARP4B [hu.MAP2]
5. PRRC2A, RC3H1, DAZL, RC3H2, R3HDM2 [hu.MAP2]
6. PRRC2A, RC3H1, KLHL6, DAZL, RC3H2, R3HDM2 [hu.MAP2]